Organism: Halalkalibacter krulwichiae. Proteins placed by automatic annotation (unreviewed entries).

Sub-pathway: FMN from riboflavin (ATP route)
Step 1 of 1: riboflavin kinase (EC 2.7.1.26); FAD synthase (EC 2.7.7.2). Genes: ribF_2 (BkAM31D_14545, A0A1X9MC28)
  riboflavin + ATP = FMN + ADP + H(+) [RHEA:14357]
  FMN + ATP + H(+) = FAD + diphosphate [RHEA:17237]

Pathway: FMN biosynthesis (cofactor biosynthesis) in Halalkalibacter krulwichiae.
